Organism: Anoxybacteroides voinovskiense. Proteins placed by automatic annotation (unreviewed entries).

Sub-pathway: (S)-lactate from pyruvate
Step 1 of 1: L-lactate dehydrogenase (EC 1.1.1.27). Genes: ldh (GGR02_001298, A0A840DWS7)
  (S)-lactate + NAD(+) = pyruvate + NADH + H(+) [RHEA:23444]

Pathway: pyruvate fermentation to lactate (fermentation) in Anoxybacteroides voinovskiense.
